A KEGG organism pathway
Organism: Pseudomonas aeruginosa SCV20265 (Prokaryotes > Bacteria > other Gammaproteobacteria > Pseudomonas)
Projected from a reference pathway through KEGG orthologs, so not all of it need apply to this organism.

Genes:
SCV20265_1550: Endonuclease III [K10773; EC 3.2.2.-, 4.2.99.18]
SCV20265_4777: Uracil-DNA glycosylase, family 1 [K03648; EC 3.2.2.27]
SCV20265_5823: A/G-specific adenine glycosylase [K03575; EC 3.2.2.31]
SCV20265_0966: DNA-3-methyladenine glycosylase II [K03652; EC 3.2.2.21]
SCV20265_0372: Formamidopyrimidine-DNA glycosylase [K10563; EC 3.2.2.23, 4.2.99.18]
SCV20265_3724: DNA-3-methyladenine glycosylase II [K01247; EC 3.2.2.21]
SCV20265_0010: DNA-3-methyladenine glycosylase [K01246; EC 3.2.2.20]
SCV20265_0793: Exodeoxyribonuclease III [K01142; EC 3.1.11.2]
SCV20265_2714: Exodeoxyribonuclease III [K01142; EC 3.1.11.2]
SCV20265_6058: Exodeoxyribonuclease III [K01142; EC 3.1.11.2]
SCV20265_6227: DNA polymerase I [K02335; EC 2.7.7.7]
SCV20265_1284: Single-stranded-DNA-specific exonuclease RecJ [K07462; EC 3.1.-.-]
SCV20265_3888: DNA ligase [K01972; EC 6.5.1.2]

Name of this pathway: Base excision repair - Pseudomonas aeruginosa SCV20265
KEGG pathway paes03410
Class: Genetic Information Processing > Replication and repair

Base excision repair (BER) is the predominant DNA damage repair pathway for the processing of small base lesions, derived from oxidation and alkylation damages. BER is normally defined as DNA repair initiated by lesion-specific DNA glycosylases and completed by either of the two sub-pathways: short-patch BER where only one nucleotide is replaced and long-patch BER where 2-13 nucleotides are replaced. Each sub-pathway of BER relies on the formation of protein complexes that assemble at the site of the DNA lesion and facilitate repair in a coordinated fashion. This process of complex formation appears to provide an increase in specificity and efficiency to the BER pathway, thereby facilitating the maintenance of genome integrity by preventing the accumulation of highly toxic repair intermediates.
